Protein glycosylation in Aspergillus transmontanensis

Class: Protein modification. Proteins placed by automatic annotation (unreviewed entries).

Member: UDP-N-acetylglucosamine--dolichyl-phosphate N-acetylglucosaminephosphotransferase (EC 2.7.8.15). Genes: BDV41DRAFT_567395 (A0A5N6VLL7)
  a di-trans,poly-cis-dolichyl phosphate + UDP-N-acetyl-alpha-D-glucosamine = an N-acetyl-alpha-D-glucosaminyl-diphospho-di-trans,poly-cis-dolichol + UMP [RHEA:13289]
Member: dolichyldiphosphatase (EC 3.6.1.43). Genes: BDV41DRAFT_271502 (A0A5N6VWP0)
  a di-trans,poly-cis-dolichyl diphosphate + H2O = a di-trans,poly-cis-dolichyl phosphate + phosphate + H(+) [RHEA:14385]
Member: dolichyl-phosphate-mannose--protein mannosyltransferase (EC 2.4.1.109). Genes: BDV41DRAFT_551590 (A0A5N6VMX0), BDV41DRAFT_181184 (A0A5N6W8F1)
  a di-trans,poly-cis-dolichyl beta-D-mannosyl phosphate + L-seryl-[protein] = 3-O-(alpha-D-mannosyl)-L-seryl-[protein] + a di-trans,poly-cis-dolichyl phosphate + H(+) [RHEA:17377]
  a di-trans,poly-cis-dolichyl beta-D-mannosyl phosphate + L-threonyl-[protein] = 3-O-(alpha-D-mannosyl)-L-threonyl-[protein] + a di-trans,poly-cis-dolichyl phosphate + H(+) [RHEA:53396]
Member: dolichyl-phosphate beta-D-mannosyltransferase (EC 2.4.1.83). Genes: BDV41DRAFT_34389 (A0A5N6VHQ7)
  a di-trans,poly-cis-dolichyl phosphate + GDP-alpha-D-mannose = a di-trans,poly-cis-dolichyl beta-D-mannosyl phosphate + GDP [RHEA:21184]
Member: dolichyl-diphosphooligosaccharide--protein glycotransferase (EC 2.4.99.18). Genes: BDV41DRAFT_241650 (A0A5N6VZM8)
  a di-trans,poly-cis-dolichyl diphosphooligosaccharide + L-asparaginyl-[protein] = N(4)-(oligosaccharide-(1->4)-N-acetyl-beta-D-glucosaminyl-(1->4)-N-acetyl-beta-D-glucosaminyl)-L-asparaginyl-[protein] + a di-trans,poly-cis-dolichyl diphosphate + H(+) [RHEA:22980]
Member: GDP-Man:Man1GlcNAc2-PP-dolichol alpha-1,3-mannosyltransferase (EC 2.4.1.132); GDP-Man:Man2GlcNAc2-PP-dolichol alpha-1,6-mannosyltransferase (EC 2.4.1.257). Genes: BDV41DRAFT_553274 (A0A5N6VI35)
  a beta-D-Man-(1->4)-beta-D-GlcNAc-(1->4)-alpha-D-GlcNAc-diphospho-di-trans,poly-cis-dolichol + GDP-alpha-D-mannose = an alpha-D-Man-(1->3)-beta-D-Man-(1->4)-beta-D-GlcNAc-(1->4)-alpha-D-GlcNAc-diphospho-di-trans,poly-cis-dolichol + GDP + H(+) [RHEA:29515]
  an alpha-D-Man-(1->3)-beta-D-Man-(1->4)-beta-D-GlcNAc-(1->4)-alpha-D-GlcNAc-diphospho-di-trans,poly-cis-dolichol + GDP-alpha-D-mannose = an alpha-D-Man-(1->3)-[alpha-D-Man-(1->6)]-beta-D-Man-(1->4)-beta-D-GlcNAc-(1->4)-alpha-D-GlcNAc-diphospho-di-trans,poly-cis-dolichol + GDP + H(+) [RHEA:29519]
Member: GDP-Man:Man3GlcNAc2-PP-dolichol alpha-1,2-mannosyltransferase (EC 2.4.1.131). Genes: BDV41DRAFT_537497 (A0A5N6VYA5)
  an alpha-D-Man-(1->3)-[alpha-D-Man-(1->6)]-beta-D-Man-(1->4)-beta-D-GlcNAc-(1->4)-alpha-D-GlcNAc-diphospho-di-trans,poly-cis-dolichol + 2 GDP-alpha-D-mannose = an alpha-D-Man-(1->2)-alpha-D-Man-(1->2)-alpha-D-Man-(1->3)-[alpha-D-Man-(1->6)]-beta-D-Man-(1->4)-beta-D-GlcNAc-(1->4)-alpha-D-GlcNAc-diphospho-di-trans,poly-cis-dolichol + 2 GDP + 2 H(+) [RHEA:29523]
Member: dolichyl-P-Man:Man5GlcNAc2-PP-dolichol alpha-1,3-mannosyltransferase (EC 2.4.1.258). Genes: BDV41DRAFT_369584 (A0A5N6VS06)
  an alpha-D-Man-(1->2)-alpha-D-Man-(1->2)-alpha-D-Man-(1->3)-[alpha-D-Man-(1->6)]-beta-D-Man-(1->4)-beta-D-GlcNAc-(1->4)-alpha-D-GlcNAc-diphospho-di-trans,poly-cis-dolichol + a di-trans,poly-cis-dolichyl beta-D-mannosyl phosphate = an alpha-D-Man-(1->2)-alpha-D-Man-(1->2)-alpha-D-Man-(1->3)-[alpha-D-Man-(1->3)-alpha-D-Man-(1->6)]-beta-D-Man-(1->4)-beta-D-GlcNAc-(1->4)-alpha-D-GlcNAc-diphospho-di-trans,poly-cis-dolichol + a di-trans,poly-cis-dolichyl phosphate + H(+) [RHEA:29527]
Member: dolichyl-P-Man:Man7GlcNAc2-PP-dolichol alpha-1,6-mannosyltransferase (EC 2.4.1.260). Genes: BDV41DRAFT_201733 (A0A5N6W6A4)
  an alpha-D-Man-(1->2)-alpha-D-Man-(1->2)-alpha-D-Man-(1->3)-[alpha-D-Man-(1->2)-alpha-D-Man-(1->3)-alpha-D-Man-(1->6)]-beta-D-Man-(1->4)-beta-D-GlcNAc-(1->4)-alpha-D-GlcNAc-diphospho-di-trans,poly-cis-dolichol + a di-trans,poly-cis-dolichyl beta-D-mannosyl phosphate = an alpha-D-Man-(1->2)-alpha-D-Man-(1->2)-alpha-D-Man-(1->3)-[alpha-D-Man-(1->2)-alpha-D-Man-(1->3)-[alpha-D-Man-(1->6)]-alpha-D-Man-(1->6)]-beta-D-Man-(1->4)-beta-D-GlcNAc-(1->4)-alpha-D-GlcNAc-diphospho-di-trans,poly-cis-dolichol + a di-trans,poly-cis-dolichyl phosphate + H(+) [RHEA:29535]
Member: dolichyl-P-Glc:Glc2Man9GlcNAc2-PP-dolichol alpha-1,2-glucosyltransferase (EC 2.4.1.256). Genes: BDV41DRAFT_547350 (A0A5N6VMU0)
  an alpha-D-Glc-(1->3)-alpha-D-Glc-(1->3)-alpha-D-Man-(1->2)-alpha-D-Man-(1->2)-alpha-D-Man-(1->3)-[alpha-D-Man-(1->2)-alpha-D-Man-(1->3)-[alpha-D-Man-(1->2)-alpha-D-Man-(1->6)]-alpha-D-Man-(1->6)]-beta-D-Man-(1->4)-beta-D-GlcNAc-(1->4)-alpha-D-GlcNAc-diphospho-di-trans,poly-cis-dolichol + a di-trans,poly-cis-dolichyl beta-D-glucosyl phosphate = a alpha-D-Glc-(1->2)-alpha-D-Glc-(1->3)-alpha-D-Glc-(1->3)-alpha-D-Man-(1->2)-alpha-D-Man-(1->2)-alpha-D-Man-(1->3)-[alpha-D-Man-(1->2)-alpha-D-Man-(1->3)-[alpha-D-Man-(1->2)-alpha-D-Man-(1->6)]-alpha-D-Man-(1->6)]-beta-D-Man-(1->4)-beta-D-GlcNAc-(1->4)-alpha-D-GlcNAc-diphospho-di-trans,poly-cis-dolichol + a di-trans,poly-cis-dolichyl phosphate + H(+) [RHEA:29543]
Member: dolichyl-P-Glc:Glc1Man9GlcNAc2-PP-dolichol alpha-1,3-glucosyltransferase (EC 2.4.1.265). Genes: BDV41DRAFT_262034 (A0A5N6VYJ3)
  an alpha-D-Glc-(1->3)-alpha-D-Man-(1->2)-alpha-D-Man-(1->2)-alpha-D-Man-(1->3)-[alpha-D-Man-(1->2)-alpha-D-Man-(1->3)-[alpha-D-Man-(1->2)-alpha-D-Man-(1->6)]-alpha-D-Man-(1->6)]-beta-D-Man-(1->4)-beta-D-GlcNAc-(1->4)-alpha-D-GlcNAc-diphospho-di-trans,poly-cis-dolichol + a di-trans,poly-cis-dolichyl beta-D-glucosyl phosphate = an alpha-D-Glc-(1->3)-alpha-D-Glc-(1->3)-alpha-D-Man-(1->2)-alpha-D-Man-(1->2)-alpha-D-Man-(1->3)-[alpha-D-Man-(1->2)-alpha-D-Man-(1->3)-[alpha-D-Man-(1->2)-alpha-D-Man-(1->6)]-alpha-D-Man-(1->6)]-beta-D-Man-(1->4)-beta-D-GlcNAc-(1->4)-alpha-D-GlcNAc-diphospho-di-trans,poly-cis-dolichol + a di-trans,poly-cis-dolichyl phosphate + H(+) [RHEA:31307]
Member: ditrans,polycis-polyprenyl diphosphate synthase [(2E,6E)-farnesyl diphosphate specific] (EC 2.5.1.87). Genes: BDV41DRAFT_582246 (A0A5N6VGJ9)
  n isopentenyl diphosphate + (2E,6E)-farnesyl diphosphate = a di-trans,poly-cis-polyprenyl diphosphate + n diphosphate [RHEA:53008]
Member: dolichyl-phosphate-mannose--protein mannosyltransferase (EC 2.4.1.109). Genes: BDV41DRAFT_583263 (A0A5N6VE84)
  a di-trans,poly-cis-dolichyl beta-D-mannosyl phosphate + L-threonyl-[protein] = 3-O-(alpha-D-mannosyl)-L-threonyl-[protein] + a di-trans,poly-cis-dolichyl phosphate + H(+) [RHEA:53396]
  a di-trans,poly-cis-dolichyl beta-D-mannosyl phosphate + L-seryl-[protein] = 3-O-(alpha-D-mannosyl)-L-seryl-[protein] + a di-trans,poly-cis-dolichyl phosphate + H(+) [RHEA:17377]
Member: mannosyl-oligosaccharide 1,2-alpha-mannosidase (EC 3.2.1.113). Genes: BDV41DRAFT_559827 (A0A5N6WH26)
  N(4)-(alpha-D-Man-(1->2)-alpha-D-Man-(1->2)-alpha-D-Man-(1->3)-[alpha-D-Man-(1->2)-alpha-D-Man-(1->3)-[alpha-D-Man-(1->2)-alpha-D-Man-(1->6)]-alpha-D-Man-(1->6)]-beta-D-Man-(1->4)-beta-D-GlcNAc-(1->4)-beta-D-GlcNAc)-L-asparaginyl-[protein] (N-glucan mannose isomer 9A1,2,3B1,2,3) + 4 H2O = N(4)-(alpha-D-Man-(1->3)-[alpha-D-Man-(1->3)-[alpha-D-Man-(1->6)]-alpha-D-Man-(1->6)]-beta-D-Man-(1->4)-beta-D-GlcNAc-(1->4)-beta-D-GlcNAc)-L-asparaginyl-[protein] (N-glucan mannose isomer 5A1,2) + 4 beta-D-mannose [RHEA:56008]
  N(4)-(alpha-D-Man-(1->2)-alpha-D-Man-(1->2)-alpha-D-Man-(1->3)-[alpha-D-Man-(1->3)-[alpha-D-Man-(1->2)-alpha-D-Man-(1->6)]-alpha-D-Man-(1->6)]-beta-D-Man-(1->4)-beta-D-GlcNAc-(1->4)-beta-D-GlcNAc)-L-asparaginyl-[protein] (N-glucan mannose isomer 8A1,2,3B1,3) + 3 H2O = N(4)-(alpha-D-Man-(1->3)-[alpha-D-Man-(1->3)-[alpha-D-Man-(1->6)]-alpha-D-Man-(1->6)]-beta-D-Man-(1->4)-beta-D-GlcNAc-(1->4)-beta-D-GlcNAc)-L-asparaginyl-[protein] (N-glucan mannose isomer 5A1,2) + 3 beta-D-mannose [RHEA:56028]
Member: mannosyl-oligosaccharide 1,2-alpha-mannosidase (EC 3.2.1.113). Genes: BDV41DRAFT_528803 (A0A5N6W687), BDV41DRAFT_490281 (A0A5N6WA62)
  N(4)-(alpha-D-Man-(1->2)-alpha-D-Man-(1->2)-alpha-D-Man-(1->3)-[alpha-D-Man-(1->3)-[alpha-D-Man-(1->2)-alpha-D-Man-(1->6)]-alpha-D-Man-(1->6)]-beta-D-Man-(1->4)-beta-D-GlcNAc-(1->4)-beta-D-GlcNAc)-L-asparaginyl-[protein] (N-glucan mannose isomer 8A1,2,3B1,3) + 3 H2O = N(4)-(alpha-D-Man-(1->3)-[alpha-D-Man-(1->3)-[alpha-D-Man-(1->6)]-alpha-D-Man-(1->6)]-beta-D-Man-(1->4)-beta-D-GlcNAc-(1->4)-beta-D-GlcNAc)-L-asparaginyl-[protein] (N-glucan mannose isomer 5A1,2) + 3 beta-D-mannose [RHEA:56028]
  N(4)-(alpha-D-Man-(1->2)-alpha-D-Man-(1->2)-alpha-D-Man-(1->3)-[alpha-D-Man-(1->2)-alpha-D-Man-(1->3)-[alpha-D-Man-(1->2)-alpha-D-Man-(1->6)]-alpha-D-Man-(1->6)]-beta-D-Man-(1->4)-beta-D-GlcNAc-(1->4)-beta-D-GlcNAc)-L-asparaginyl-[protein] (N-glucan mannose isomer 9A1,2,3B1,2,3) + 4 H2O = N(4)-(alpha-D-Man-(1->3)-[alpha-D-Man-(1->3)-[alpha-D-Man-(1->6)]-alpha-D-Man-(1->6)]-beta-D-Man-(1->4)-beta-D-GlcNAc-(1->4)-beta-D-GlcNAc)-L-asparaginyl-[protein] (N-glucan mannose isomer 5A1,2) + 4 beta-D-mannose [RHEA:56008]
Member: polyprenal reductase (EC 1.3.1.94). Genes: BDV41DRAFT_575334 (A0A5N6W2Z1)
  a di-trans,poly-cis-dolichal + NADP(+) = a di-trans,poly-cis-polyprenal + NADPH + H(+) [RHEA:80727]
Other members. Genes: BDV41DRAFT_569849 (A0A5N6VDS8), BDV41DRAFT_53854 (A0A5N6VFY4), BDV41DRAFT_581362 (A0A5N6VJ28), BDV41DRAFT_435518 (A0A5N6VL69), BDV41DRAFT_399380 (A0A5N6VPB2), BDV41DRAFT_589467 (A0A5N6VU84), BDV41DRAFT_252062 (A0A5N6VYV2), BDV41DRAFT_529831 (A0A5N6W4H6), BDV41DRAFT_96707 (A0A5N6W7E3), BDV41DRAFT_525831 (A0A5N6WDQ9), BDV41DRAFT_520637 (A0A5N6WE91), BDV41DRAFT_583752 (A0A5N6WHA7)
